A KEGG organism pathway
Organism: Cricetulus griseus (Chinese hamster) (Eukaryotes > Animals > Mammals > Rodents)
Projected from a reference pathway through KEGG orthologs, so not all of it need apply to this organism.

## Interactions and regulation (reference wiring, genes placed by orthology)
- Spdya group (Spdya, 100756506 [SPDY], 100757839 [SPDY], 100767340 [SPDY]) activates Cdk1 and Cdk2.
- Progesterone activates Pgr.
- Pgr activates Pik3ca group (Pik3ca, Pik3cb, Pik3cd, Pik3r1, Pik3r2, 100774067 [PIK3R1_2_3]) and Mapk9 group (Mapk9, Mapk8, Mapk14, Mapk12, Mapk11, Mapk13, 100754361 [JNK]).
- Gnai2/Gnai1/Gnai3 inhibits Adcy1 group (Adcy1, Adcy2, Adcy3, Adcy4, Adcy5, Adcy6, Adcy7, Adcy9, 113837458 [ADCY8]).
- Adcy1 group is linked to Prkacb/Prkaca via 3',5'-Cyclic AMP.
- Aurka activates Cpeb1 group (Cpeb1, Cpeb2, Cpeb3, Cpeb4) by phosphorylation.
- Hsp90aa1 activates Mos.
- Mos activates Map2k1/103158537 [MAP2K1]/113835540 [MAP2K1] by phosphorylation.
- Map2k1/103158537 [MAP2K1]/113835540 [MAP2K1] activates Mapk3/Mapk1 by phosphorylation.
- Mapk3/Mapk1 activates Rps6ka3 group (Rps6ka3, Rps6ka6, Rps6ka1, 100773612 [RPS6KA]) by phosphorylation.
- Rps6ka3 group activates Bub1 by phosphorylation.
- Rps6ka3 group inhibits Pkmyt1 by phosphorylation.
- Pkmyt1 inhibits Cdk1 by phosphorylation.
- Bub1 acts indirectly on Mad1l1/Mad2l1/Mad2l2.
- Mad1l1/Mad2l1/Mad2l2 inhibits Fzr1.
- Fzr1 acts indirectly on Anapc1 group (Anapc1, Anapc2, Cdc27, Anapc4, Anapc5, Cdc16, Anapc7, Cdc23, Anapc10, Anapc11, Cdc26, Anapc13, Anapc16, 100763196 [APC3], 100766682 [APC12], 100752128 [APC15]).
- Plk1 activates Cdc25b/Cdc25c/Cdc25a by phosphorylation.
- Cdc25b/Cdc25c/Cdc25a activates Cdk1 by dephosphorylation.
- Ins activates Igf1r.
- Igf1r acts indirectly on Pik3ca group and Kras group (Kras, 100771078 [KRAS], 113837633 [KRAS], 113837935 [KRAS], 113837956 [KRAS], 113837960 [KRAS], 113838098 [KRAS], 113838146 [KRAS], 113838228 [KRAS], 113838326 [KRAS], 113838417 [KRAS], 113838488 [KRAS], 113838583 [KRAS], 113838653 [KRAS], 113838676 [KRAS], 113838679 [KRAS], 113838692 [KRAS], 113838722 [KRAS], 113838746 [KRAS], 113838796 [KRAS], 113838818 [KRAS], 113838871 [KRAS], 113838872 [KRAS], 113838876 [KRAS], 113838892 [KRAS], 113838898 [KRAS], 113838914 [KRAS], 113838921 [KRAS], 113838942 [KRAS], 113838943 [KRAS], 113839007 [KRAS], 113839011 [KRAS], 113839127 [KRAS], 118239746 [KRAS], 118239767 [KRAS], 118239768 [KRAS], 118239770 [KRAS], 118239801 [KRAS], 118239825 [KRAS]).
- Pik3ca group is linked to Akt3/Akt2/Akt1 via Phosphatidylinositol-3,4,5-trisphosphate/1-Phosphatidyl-1D-myo-inositol 3,4-bisphosphate.
- Akt3/Akt2/Akt1 activates Pde3b by phosphorylation.
- Kras group activates Braf/Raf1/Araf.
- Igf1 activates Igf1r.
- Ccnb1 binds Cdk1.

## Genes
- Cdk2 (100689039): cyclin-dependent kinase 2 [K02206; EC 2.7.11.22]
- Gnai2 (100689068): guanine nucleotide-binding protein G(i) subunit alpha-2 [K04630]
- Gnai1 (100689070): guanine nucleotide-binding protein G(i) subunit alpha-1 [K04630]
- Gnai3 (100689072): guanine nucleotide-binding protein G(i) subunit alpha [K04630]
- Mapk14 (100689104): mitogen-activated protein kinase 14 isoform X3 [K04441; EC 2.7.11.24]
- Pik3ca (100689251): phosphatidylinositol 4,5-bisphosphate 3-kinase catalytic subunit alpha isoform isoform X1 [K00922; EC 2.7.1.153]
- Pik3cb (100689252): phosphatidylinositol 4,5-bisphosphate 3-kinase catalytic subunit beta isoform isoform X2 [K00922; EC 2.7.1.153]
- Mad1l1 (100689352): mitotic spindle assembly checkpoint protein MAD1 [K06679]
- Hsp90aa1 (100689397): heat shock protein HSP 90-alpha [K04079]
- Map2k1 (100689403): dual specificity mitogen-activated protein kinase kinase 1 [K04368; EC 2.7.12.2]
- Pik3r1 (100750761): phosphatidylinositol 3-kinase regulatory subunit alpha isoform X1 [K02649]
- Rps6ka3 (100750954): ribosomal protein S6 kinase alpha-3 isoform X2 [K04373; EC 2.7.11.1]
- Adcy9 (100751372): adenylate cyclase type 9 isoform X1 [K08049; EC 4.6.1.1]
- Araf (100751432): serine/threonine-protein kinase A-Raf isoform X5 [K08845; EC 2.7.11.1]
- Igf1 (100751642): insulin-like growth factor I isoform X1 [K05459]
- Kif22 (100751676): kinesin-like protein KIF22 isoform X1 [K10403]
- 100752128: anaphase-promoting complex subunit 15 [K25228]
- Akt3 (100752454): RAC-gamma serine/threonine-protein kinase [K04456; EC 2.7.11.1]
- Cdc23 (100752608): cell division cycle protein 23 homolog isoform X2 [K03355]
- Mad2l1 (100753081): mitotic spindle assembly checkpoint protein MAD2A [K02537]
- Mapk3 (100753149): mitogen-activated protein kinase 3 isoform X2 [K04371; EC 2.7.11.24]
- Cdc26 (100753813): anaphase-promoting complex subunit CDC26 isoform X1 [K03359]
- Mapk12 (100754042): mitogen-activated protein kinase 12 isoform X1 [K04441; EC 2.7.11.24]
- 100754361: mitogen-activated protein kinase 10 isoform X5 [K04440; EC 2.7.11.24]
- Ccnb3 (100755282): G2/mitotic-specific cyclin-B3 [K21771]
- Spdya (100755331): speedy protein A [K08694]
- Adcy7 (100756132): adenylate cyclase type 7 isoform X1 [K08047; EC 4.6.1.1]
- Mos (100756276): proto-oncogene serine/threonine-protein kinase mos isoform X2 [K04367; EC 2.7.11.1]
- Rps6ka6 (100756365): ribosomal protein S6 kinase alpha-6 isoform X3 [K04373; EC 2.7.11.1]
- 100756506: speedy protein E4 [K08694]
- Pgr (100757656): progesterone receptor isoform X1 [K08556]
- 100757839: speedy protein E4A-like isoform X1 [K08694]
- Mapk11 (100759172): mitogen-activated protein kinase 11 isoform X2 [K04441; EC 2.7.11.24]
- Anapc16 (100759455): anaphase-promoting complex subunit 16 [K25229]
- Cdc16 (100759495): cell division cycle protein 16 homolog isoform X1 [K03353]
- Mapk1 (100759514): mitogen-activated protein kinase 1 isoform X2 [K04371; EC 2.7.11.24]
- Ccna2 (100759649): cyclin-A2 isoform X2 [K06627]
- Cpeb1 (100759655): cytoplasmic polyadenylation element-binding protein 1 isoform X2 [K02602]
- Plk1 (100760676): serine/threonine-protein kinase PLK1 [K06631; EC 2.7.11.21]
- Ins (100760716): insulin [K04526]
- Aurka (100761359): aurora kinase A [K11481; EC 2.7.11.1]
- Cpeb2 (100761763): LOW QUALITY PROTEIN: cytoplasmic polyadenylation element-binding protein 2 isoform X9 [K02602]
- Mad2l2 (100761766): mitotic spindle assembly checkpoint protein MAD2B [K13728]
- Fzr1 (100762149): fizzy-related protein homolog [K03364]
- Kras (100763178): GTPase KRas isoform X4 [K07827]
- 100763196: LOW QUALITY PROTEIN: cell division cycle protein 27 homolog [K03350]
- Mapk13 (100763519): mitogen-activated protein kinase 13 isoform X2 [K04441; EC 2.7.11.24]
- Adcy1 (100764561): adenylate cyclase type 1 [K08041; EC 4.6.1.1]
- Mapk9 (100764964): mitogen-activated protein kinase 9 isoform X1 [K04440; EC 2.7.11.24]
- Anapc7 (100765036): anaphase-promoting complex subunit 7 [K03354]
- Cdc25b (100765509): M-phase inducer phosphatase 2 [K05866; EC 3.1.3.48]
- Adcy5 (100765958): LOW QUALITY PROTEIN: adenylate cyclase type 5 isoform X2 [K08045; EC 4.6.1.1]
- Anapc5 (100766376): anaphase-promoting complex subunit 5 isoform X1 [K03352]
- 100766682: anaphase-promoting complex subunit CDC26-like [K03359]
- Cdk1 (100766716): cyclin-dependent kinase 1 isoform X1 [K02087; EC 2.7.11.22, 2.7.11.23]
- Prkacb (100767097): cAMP-dependent protein kinase catalytic subunit beta isoform X2 [K04345; EC 2.7.11.11]
- 100767340: speedy protein E4A [K08694]
- Anapc11 (100767345): anaphase-promoting complex subunit 11 [K03358]
- Anapc4 (100767504): anaphase-promoting complex subunit 4 isoform X1 [K03351]
- Cdc25a (100767961): M-phase inducer phosphatase 1 [K06645; EC 3.1.3.48]
- Akt2 (100768351): RAC-beta serine/threonine-protein kinase isoform X2 [K04456; EC 2.7.11.1]
- Adcy6 (100768368): adenylate cyclase type 6 isoform X1 [K08046; EC 4.6.1.1]
- Igf1r (100768531): insulin-like growth factor 1 receptor isoform X2 [K05087; EC 2.7.10.1]
- Prkaca (100768997): cAMP-dependent protein kinase catalytic subunit alpha isoform X2 [K04345; EC 2.7.11.11]
- Adcy4 (100768998): adenylate cyclase type 4 [K08044; EC 4.6.1.1]
- Raf1 (100769018): RAF proto-oncogene serine/threonine-protein kinase [K04366; EC 2.7.11.1]
- Stk10 (100769190): serine/threonine-protein kinase 10 isoform X2 [K08837; EC 2.7.11.1]
- Pik3cd (100769225): phosphatidylinositol 4,5-bisphosphate 3-kinase catalytic subunit delta isoform isoform X2 [K00922; EC 2.7.1.153]
- Akt1 (100769460): RAC-alpha serine/threonine-protein kinase isoform X2 [K04456; EC 2.7.11.1]
- Ccna1 (100769969): cyclin-A1 isoform X2 [K06627]
- Cpeb3 (100770232): cytoplasmic polyadenylation element-binding protein 3 isoform X3 [K02602]
- Adcy3 (100770498): adenylate cyclase type 3 [K08043; EC 4.6.1.1]
- Cdc27 (100770539): cell division cycle protein 27 homolog isoform X1 [K03350]
- Anapc13 (100770713): anaphase-promoting complex subunit 13 [K12456]
- Ccnb1 (100770842): G2/mitotic-specific cyclin-B1 [K05868]
- Rps6ka1 (100770849): ribosomal protein S6 kinase alpha-1 isoform X2 [K04373; EC 2.7.11.1]
- Anapc1 (100770891): anaphase-promoting complex subunit 1 [K03348]
- 100771078: Unknown GTPase KRas-like isoform X2 [K07827]
- Pik3r2 (100771181): phosphatidylinositol 3-kinase regulatory subunit beta isoform X2 [K02649]
- Braf (100771486): LOW QUALITY PROTEIN: serine/threonine-protein kinase B-raf isoform X6 [K04365; EC 2.7.11.1]
- Mapk8 (100771734): mitogen-activated protein kinase 8 isoform X1 [K04440; EC 2.7.11.24]
- Pkmyt1 (100771831): membrane-associated tyrosine- and threonine-specific cdc2-inhibitory kinase [K06633; EC 2.7.11.1]
- Anapc10 (100772439): anaphase-promoting complex subunit 10 isoform X1 [K03357]
- Bub1 (100772514): mitotic checkpoint serine/threonine-protein kinase BUB1 isoform X1 [K02178; EC 2.7.11.1]
- Cdc25c (100773417): M-phase inducer phosphatase 3 isoform X4 [K05867; EC 3.1.3.48]
- 100773612: ribosomal protein S6 kinase alpha-2 isoform X2 [K04373; EC 2.7.11.1]
- Ccnb2 (100773656): G2/mitotic-specific cyclin-B2 [K21770]
- Adcy2 (100773811): adenylate cyclase type 2 isoform X2 [K08042; EC 4.6.1.1]
- 100774067: phosphatidylinositol 3-kinase regulatory subunit gamma isoform X1 [K02649]
- Anapc2 (100774636): anaphase-promoting complex subunit 2 isoform X2 [K03349]
- Pde3b (100775064): cGMP-inhibited 3',5'-cyclic phosphodiesterase B isoform X2 [K13296; EC 3.1.4.17]
- 103158537: Unknown dual specificity mitogen-activated protein kinase kinase 1-like isoform X2 [K04368; EC 2.7.12.2]
- Cpeb4 (103158539): cytoplasmic polyadenylation element-binding protein 4 isoform X1 [K02602]
- 113835540: dual specificity mitogen-activated protein kinase kinase 1-like isoform X1 [K04368; EC 2.7.12.2]
- 113837458: adenylate cyclase type 8 isoform X1 [K08048; EC 4.6.1.1]
- 113837633: Unknown GTPase KRas-like isoform X1 [K07827]
- 113837935: Unknown GTPase KRas-like isoform X2 [K07827]
- 113837956: Unknown GTPase KRas-like [K07827]
- 113837960: Unknown GTPase KRas-like [K07827]
- 113838098: Unknown GTPase KRas-like [K07827]
- 113838146: Unknown GTPase KRas-like isoform X1 [K07827]
- 113838228: Unknown GTPase KRas-like isoform X1 [K07827]
- 113838326: Unknown GTPase KRas-like [K07827]
- 113838417: Unknown GTPase KRas-like isoform X1 [K07827]
- 113838488: Unknown GTPase KRas-like [K07827]
- 113838583: Unknown GTPase KRas-like isoform X1 [K07827]
- 113838653: Unknown GTPase KRas-like isoform X2 [K07827]
- 113838676: Unknown GTPase KRas-like [K07827]
- 113838679: Unknown GTPase KRas-like isoform X1 [K07827]
- 113838692: Unknown GTPase KRas-like [K07827]
- 113838722: Unknown GTPase KRas-like isoform X1 [K07827]
- 113838746: Unknown GTPase KRas-like [K07827]
- 113838796: Unknown GTPase KRas-like isoform X1 [K07827]
- 113838818: Unknown GTPase KRas-like [K07827]
- 113838871: Unknown GTPase KRas-like [K07827]
- 113838872: Unknown GTPase KRas-like [K07827]
- 113838876: Unknown GTPase KRas-like [K07827]
- 113838892: Unknown GTPase KRas-like [K07827]
- 113838898: Unknown GTPase KRas-like [K07827]
- 113838914: Unknown GTPase KRas-like [K07827]
- 113838921: Unknown GTPase KRas-like [K07827]
- 113838942: Unknown GTPase KRas-like isoform X1 [K07827]
- 113838943: Unknown GTPase KRas-like isoform X1 [K07827]
- 113839007: Unknown GTPase HRas-like isoform X1 [K07827]
- 113839011: Unknown GTPase KRas-like [K07827]
- 113839127: Unknown GTPase KRas-like [K07827]
- 118239746: Unknown GTPase KRas-like isoform X1 [K07827]
- 118239767: Unknown GTPase KRas-like isoform X1 [K07827]
- 118239768: Unknown GTPase KRas-like [K07827]
- 118239770: Unknown GTPase KRas-like [K07827]
- 118239801: Unknown GTPase KRas-like [K07827]
- 118239825: Unknown GTPase KRas-like isoform X1 [K07827]

## Compounds on the reference map, across all species
Progesterone; 3',5'-Cyclic AMP; Phosphatidylinositol-3,4,5-trisphosphate; 1-Phosphatidyl-1D-myo-inositol 3,4-bisphosphate

Name of this pathway: Progesterone-mediated oocyte maturation - Cricetulus griseus (Chinese hamster)
KEGG pathway cge04914
Class: Organismal Systems > Endocrine system

Xenopus oocytes are naturally arrested at G2 of meiosis I. Exposure to either insulin/IGF-1 or the steroid hormone progesterone breaks this arrest and induces resumption of the two meiotic division cycles and maturation of the oocyte into a mature, fertilizable egg. This process is termed oocyte maturation. The transition is accompanied by an increase in maturation promoting factor (MPF or Cdc2/cyclin B) which precedes germinal vesicle breakdown (GVBD). Most reports point towards the Mos-MEK1-ERK2 pathway [where ERK is an extracellular signal-related protein kinase, MEK is a MAPK/ERK kinase and Mos is a p42(MAPK) activator] and the polo-like kinase/CDC25 pathway as responsible for the activation of MPF in meiosis, most likely triggered by a decrease in cAMP.

## Related pathways
- MAPK signaling pathway; Cell cycle

## References
- Schmitt A and Nebreda AR. Signalling pathways in oocyte meiotic maturation. J Cell Sci 115:2457-9 (2002)
- Cato AC et al. Rapid actions of steroid receptors in cellular signaling pathways. Sci STKE 2002:RE9 (2002) doi:10.1126/stke.2002.138.re9
- Maller JL et al. The pathway of MAP kinase mediation of CSF arrest in Xenopus oocytes. Biol Cell 93:27-33 (2001) doi:10.1016/S0248-4900(01)01127-3
- Nebreda AR and Ferby I. Regulation of the meiotic cell cycle in oocytes. Curr Opin Cell Biol 12:666-75 (2000) doi:10.1016/S0955-0674(00)00150-2
- Ferrell JE Jr. Xenopus oocyte maturation: new lessons from a good egg.
- Andersen CB et al. Protein kinase B/Akt is essential for the insulin- but not progesterone-stimulated resumption of meiosis in Xenopus oocytes. Biochem J 369:227-38 (2003) doi:10.1042/BJ20021243
- Duckworth BC et al. G2 arrest in Xenopus oocytes depends on phosphorylation of cdc25 by protein kinase A. Proc Natl Acad Sci U S A 99:16794-9 (2002) doi:10.1073/pnas.222661299
- Abrieu A et al. The interplay between cyclin-B-Cdc2 kinase (MPF) and MAP kinase during maturation of oocytes. J Cell Sci 114:257-67 (2001)
